Protein biosynthesis > ribosome biogenesis > small ribosomal subunit (SSU) > SSU processome > pre-40S ribosomal subunit nuclear assembly > UtpA module > assembly factor (UTP10)
Pisum sativum, MapMan bin assignment (PLAZA 5.0)

Identifier: 17.1.3.2.1.2.2
Parent bin: Protein biosynthesis > ribosome biogenesis > small ribosomal subunit (SSU) > SSU processome > pre-40S ribosomal subunit nuclear assembly > UtpA module

Genes assigned to this bin (1):
- Psat2g013320
